Organism: Solanum lycopersicum
Source: MapMan bin assignment (PLAZA 5.0)

Genes assigned to this bin (5):
LOC101251486 LOC101258378 LOC101268852 Solyc08g075090.4 Solyc12g096220.2

MapMan bin: Protein biosynthesis > ribosome biogenesis > large ribosomal subunit (LSU) > LSU proteome > component RPL7
Identifier: 17.1.2.1.5
Parent bin: Protein biosynthesis > ribosome biogenesis > large ribosomal subunit (LSU) > LSU proteome
